Carbohydrate-active enzymes of one genome, by CAZy family (locus or protein name [GenBank protein]).
Glycoside Hydrolases (GH) in 3 proteins; GlycosylTransferases (GT) in 24 proteins; Carbohydrate Esterases (CE) in 1 proteins; Carbohydrate-Binding Modules (CBM) in 2 proteins

GH23 (1): RC15_03925 [ALW03982.1]
GH23+CBM50 (1): RC15_03145 [ALW02988.1]
GHnc (1): RC15_07250 [ALW03729.1]
GT2 (5): RC15_05460 [ALW03403.1]; RC15_05355 [ALW03384.1]; RC15_05425 [ALW03396.1]; RC15_06830 [ALW03651.1]; RC15_05390 [ALW03391.1]
GT2+CBM47 (1): RC15_06815 [ALW03649.1]
GT4 (3): RC15_05340 [ALW03381.1]; RC15_05350 [ALW03383.1]; RC15_05360 [ALW03385.1]
GT9 (2): RC15_05380 [ALW03389.1]; RC15_05465 [ALW03404.1]
GT19 (1): RC15_01500 [ALW02680.1]
GT25 (1): RC15_05445 [ALW03400.1]
GT28 (1): RC15_04925 [ALW03301.1]
GT30 (1): RC15_03320 [ALW03021.1]
GT51 (1): RC15_02520 [ALW02870.1]
GT66 (1): RC15_05345 [ALW03382.1]
GT82 (1): RC15_05440 [ALW03399.1]
GT107+GT107 (1): RC15_06655 [ALW03628.1]
GT119 (2): RC15_06130 [ALW03533.1]; RC15_04920 [ALW03300.1]
GTnc (3): RC15_06240 [ALW03552.1]; RC15_05450 [ALW03401.1]; RC15_06835 [ALW03652.1]
CE11 (1): RC15_00500 [ALW02504.1]

Name of this entry: Campylobacter jejuni CJ677CC062.